Chloracidobacterium thermophilum

Carbohydrate-active enzymes of this genome, by CAZy family (locus or protein name [GenBank protein]).
Taxonomy ID: 458033
Lineage: cellular organisms; Bacteria; Pseudomonadati; Acidobacteriota; Blastocatellia; Chloracidobacteriales; Chloracidobacteriaceae; Chloracidobacterium
Glycoside Hydrolases (GH) in 2 proteins; GlycosylTransferases (GT) in 4 proteins

GH23
  YS_M60-F11.126 [ABV27439.1]
GH57
  YS_M60-F11.094 [ABV27192.1]
GT2
  YS_M60-F11.154 [ABV27314.1]
  YS_M60-F11.070 [ABV27334.1]
  YS_M60-F11.247 [ABV27376.1]
GT5
  YS_M60-F11.162 [ABV27270.1]